One subsystem of Psychrobacter_glaciei_S2_bc02__testmultiplegenomes_RAST_fbamodel_SEED_model (TheMEMOLab/SalmonMicrobialGenomeAtlas_SMGA), a genome-scale metabolic model of Psychrobacter glaciei: 15 reactions and 13 genes.
The model file names no subsystems; reactions are grouped by the subsystem or pathway that their identifiers have in BiGG, VMH, KEGG or MetaCyc, so a group may be only a fragment of its pathway.

- 2-Oxoglutarate + L-Tyrosine <=> L-Glutamate + p-hydroxyphenylpyruvate in the cytosol_0. L-Tyrosine:2-oxoglutarate aminotransferase (EC 2.6.1.1, 2.6.1.5, 2.6.1.57), encoded by Psychrobacter_glaciei_S2_bc02__testmultiplegenomes.RAST.CDS.210 or Psychrobacter_glaciei_S2_bc02__testmultiplegenomes.RAST.CDS.210 or (Psychrobacter_glaciei_S2_bc02__testmultiplegenomes.RAST.CDS.695 or Psychrobacter_glaciei_S2_bc02__testmultiplegenomes.RAST.CDS.1052) or ((Psychrobacter_glaciei_S2_bc02__testmultiplegenomes.RAST.CDS.1598 or Psychrobacter_glaciei_S2_bc02__testmultiplegenomes.RAST.CDS.1599) and Psychrobacter_glaciei_S2_bc02__testmultiplegenomes.RAST.CDS.170) or Psychrobacter_glaciei_S2_bc02__testmultiplegenomes.RAST.CDS.1036.
- O2 + p-hydroxyphenylpyruvate => CO2 + Homogentisate in the cytosol_0. 4 Hydroxyphenylpyruvate oxygen oxidoreductase hydroxylating decarboxylating (EC 1.13.11.27), encoded by Psychrobacter_glaciei_S2_bc02__testmultiplegenomes.RAST.CDS.212.
- Chorismate => Pyruvate + 4-Hydroxybenzoate in the cytosol_0. chorismate pyruvate-lyase (4-hydroxybenzoate-forming) (EC 4.1.3.40), encoded by Psychrobacter_glaciei_S2_bc02__testmultiplegenomes.RAST.CDS.2447.
- 4-Hydroxybenzoate + Solanesyl diphosphate => PPi + H+ + Nonaprenyl-4-hydroxybenzoate in the cytosol_0. solanesyl-diphosphate:4-hydroxybenzoate nonaprenyltransferase (EC 2.5.1.39), encoded by Psychrobacter_glaciei_S2_bc02__testmultiplegenomes.RAST.CDS.1345.
- 4-Hydroxybenzoate + Farnesylfarnesylgeraniol => PPi + H+ + 3-Octaprenyl-4-hydroxybenzoate in the cytosol_0. all trans octaprenyl diphosphate 4 hydroxybenzoate 3 octaprenyltransferase (EC 2.5.1.-, 2.5.1.39), encoded by Psychrobacter_glaciei_S2_bc02__testmultiplegenomes.RAST.CDS.1345.
- 3-Octaprenyl-4-hydroxybenzoate + H+ => 2-Octaprenylphenol + CO2 in the cytosol_0. 3 octaprenyl 4 hydroxybenzoate carboxy lyase (EC 4.1.1.-), encoded by unknown gene.
- NADPH + O2 + H+ + 2-Octaprenylphenol => H2O + NADP + 2-Octaprenyl-6-hydroxyphenol in the cytosol_0. rxn03394 (EC 1.14.13.-), encoded by Psychrobacter_glaciei_S2_bc02__testmultiplegenomes.RAST.CDS.2847.
- S-Adenosyl-L-methionine + 2-Octaprenyl-6-hydroxyphenol <=> S-Adenosyl-homocysteine + H+ + 2-Octaprenyl-6-methoxyphenol in the cytosol_0. S adenosyl L methionine 3 all trans octaprenylbenzene 1 2 diol 2 O methyltransferase (EC 2.1.1.222), encoded by Psychrobacter_glaciei_S2_bc02__testmultiplegenomes.RAST.CDS.2167 or Psychrobacter_glaciei_S2_bc02__testmultiplegenomes.RAST.CDS.2167.
- S-Adenosyl-L-methionine + 2-Octaprenyl-3-methyl-5-hydroxy-6-methoxy-1,4-benzoquinone <=> S-Adenosyl-homocysteine + H+ + Ubiquinone-8 in the cytosol_0. 3-demethylubiquinone-9 3-o-methyltransferase (EC 2.1.1.64), encoded by Psychrobacter_glaciei_S2_bc02__testmultiplegenomes.RAST.CDS.2167 or Psychrobacter_glaciei_S2_bc02__testmultiplegenomes.RAST.CDS.2167.
- NADPH + O2 + 2-Octaprenyl-6-methoxyphenol => H2O + NADP + H+ + 2-Octaprenyl-6-methoxy-1,4-benzoquinone in the cytosol_0. rxn03396 (EC 1.14.13.-), encoded by Psychrobacter_glaciei_S2_bc02__testmultiplegenomes.RAST.CDS.2846.
- 2-Octaprenyl-6-methoxy-1,4-benzoquinone + S-Adenosyl-L-methionine => S-Adenosyl-homocysteine + H+ + 2-Octaprenyl-3-methyl-6-methoxy-1,4-benzoquinone in the cytosol_0. rxn03397_c0 (EC 2.1.1.201), encoded by unknown gene.
- H+ + NADPH + 2-Octaprenyl-3-methyl-6-methoxy-1,4-benzoquinone + O2 => 2-Octaprenyl-3-methyl-5-hydroxy-6-methoxy-1,4-benzoquinone + NADP + H2O in the cytosol_0. 2 Octaprenyl 3 methyl 6 methoxy 1 4 benzoquinone NADPH2 oxygen oxidoreductase (EC 1.14.13.-), encoded by unknown gene.
- Chorismate => Isochorismate in the cytosol_0. Chorismate hydroxymutase (EC 5.4.4.2, 5.4.99.6), encoded by unknown gene.
- SHCHC => Succinylbenzoate + H2O in the cytosol_0. 1R 6R 6 hydroxy 2 succinylcyclohexa 2 4 diene 1 carboxylate hydrolyase 2 succinylbenzoate forming (EC 4.2.1.113), encoded by unknown gene.
- ATP + CoA + Succinylbenzoate => PPi + Succinylbenzoyl-CoA + AMP + H+ in the cytosol_0. O-Succinylbenzoate:CoA ligase (AMP-forming) (EC 6.2.1.26), encoded by unknown gene.

Subsystem: Ubiquinone and other terpenoid-quinone biosynthesis